Pyruvate fermentation to lactate in Tepidimicrobium xylanilyticum

Class: Fermentation. Proteins placed by automatic annotation (unreviewed entries).

Sub-pathway: (S)-lactate from pyruvate
Step 1 of 1: L-lactate dehydrogenase (EC 1.1.1.27). Genes: ldh (SAMN05660923_02883, A0A1H3ED46)
  (S)-lactate + NAD(+) = pyruvate + NADH + H(+) [RHEA:23444]
